Plasma lipoprotein assembly

Organism: Gallus gallus
Source: Reactome R-GGA-8963898; GO: plasma lipoprotein particle assembly (GO:0034377)

Inferred computationally, by protein orthology, from the curated human pathway; names of forms and residue numbers follow that pathway's proteins.

References, PMID: 2193819

Part of: Lipoprotein metabolism
Child pathways:
- VLDL assembly
- Chylomicron assembly
- HDL assembly

Genes (sub-pathways included) (9): ABCA1, APOA1, APOA4, APOB, MTTP, P4HB, PRKACB, SAR1B, ZDHHC8